flavonoid biosynthesis

Organism: Zea mays Ky21
Source: MaizeGDB_E2P2_Ky21 E2P2 pathway table (computationally predicted pathway/genome database)

Identifier: PWY1F-FLAVSYN
Synonyms: flavonoid biosynthesis
Pathway class: Flavonoid Biosynthesis
Linked pathways: 4-coumarate -> phenylpropanoid biosynthesis, initial reactions; (+)-dihydrokaempferol -> flavonol biosynthesis -> leucopelargonidin and leucocyanidin biosynthesis
Evidence in the reference record: experimental
References: PMID 10536025

Summary (from the reference record of this pathway):
Flavonoids are secondary metabolites formed from phenylpropanoid and fatty acid derivatives and have important functions, acting as UV-B protectors [PMID 11724379], attractors of pollinators and seed dispersers, insect feeding attractors, anti-feedants, signal molecules in legume-rhizobium bacteria interactions [PMID 3738520], and fungicides. Flavonoids have also received a lot of attention due to their effect of human health. In some plant species, flavonoids are required for fertility, but this is not the case in Arabidopsis [PMID 8672888]. Biosynthesis is thought to occur in the cytoplasm through enzymes that are associated with the endoplasmatic reticulum membranes [PMID 3321063] where the enzymes form a large, macromolecular complex [PMID 10536025]. The structure of the major flavonoids in Arabidopsis have recently been described [PMID 10514319]. Under greenhouse conditions, only kaempferol glycosides accumulate in Arabidopsis. With higher UV exposure, quercetin metabolites can be detected as well [PMID 10514319]. Most flavonoids accumulate in the vacuole, the cuticular wax and in the cell wall [PMID 10975502]. Flavonoids constitute a relatively diverse family of aromatic molecules that are derived from Phenylalanine and malonyl-coenzyme A (CoA; via the fatty acidic pathway). [PMID 11402179] There are six major subgroups found in most higher plants: the chalcones, flavones, flavonols, flavandiols, anthocyanins, and condensed tannins (proanthocyanidins); a seventh group, the aurones, are not ubiquitos. Isoflavonoids are found mostly in legumes but also in a small number of non-legume plants and another specialized form of flavonoids, the phlobaphenes (monomers: 3-deoxyanthocyanins), have been detected in only a few species so far. Stilbenes, closely related to flavonoids, are synthesized by yet another group of unrelated species.

Steps:
1. 4-coumarate + coenzyme A + ATP => (E)-4-coumaroyl-CoA + AMP + diphosphate (EC 6.2.1.12; 4-COUMARATE--COA-LIGASE-RXN)
   enzyme: 4-coumarate--CoA ligase, encoded by Zm00031ab002700, Zm00031ab004620, Zm00031ab042440, Zm00031ab050870, Zm00031ab184900, Zm00031ab195210, Zm00031ab243290, Zm00031ab310360, Zm00031ab404810, Zm00031ab420000
2. 3 H+ + (E)-4-coumaroyl-CoA + 3 malonyl-CoA => naringenin chalcone + 3 CO2 + 4 coenzyme A (EC 2.3.1.74; NARINGENIN-CHALCONE-SYNTHASE-RXN)
   enzyme: chalcone synthase, encoded by Zm00031ab047250, Zm00031ab117320, Zm00031ab120070, Zm00031ab205640, Zm00031ab205700, Zm00031ab230520
3. naringenin chalcone => (2S)-naringenin (EC 5.5.1.6; APIGNAR-RXN)
   enzyme: chalcone isomerase, encoded by Zm00031ab065020, Zm00031ab108930, Zm00031ab111390, Zm00031ab169940, Zm00031ab220410, Zm00031ab248460, Zm00031ab267790, Zm00031ab388300
4. (2S)-naringenin + 2-oxoglutarate + dioxygen => (+)-dihydrokaempferol + succinate + CO2 (EC 1.14.11.9; NARINGENIN-3-DIOXYGENASE-RXN)
   enzyme: flavanone 3-dioxygenase, encoded by Zm00031ab001810, Zm00031ab022600, Zm00031ab040690, Zm00031ab043360, Zm00031ab053550, Zm00031ab069580, Zm00031ab069590, Zm00031ab069910, Zm00031ab071350, Zm00031ab075720, Zm00031ab169190, Zm00031ab182380, Zm00031ab208680, Zm00031ab266800, Zm00031ab292650, Zm00031ab449870
5. 4 H+ + (E)-4-coumaroyl-CoA + 3 malonyl-CoA + NADPH => isoliquiritigenin + 4 coenzyme A + 3 CO2 + NADP+ + H2O (EC 2.3.1.170; RXN-3142)
   no enzyme is linked to this step in the database
   follows step 1

Genes (40): Zm00031ab002700, Zm00031ab004620, Zm00031ab042440, Zm00031ab050870, Zm00031ab184900, Zm00031ab195210, Zm00031ab243290, Zm00031ab310360, Zm00031ab404810, Zm00031ab420000, Zm00031ab047250, Zm00031ab117320, Zm00031ab120070, Zm00031ab205640, Zm00031ab205700, Zm00031ab230520, Zm00031ab065020, Zm00031ab108930, Zm00031ab111390, Zm00031ab169940, Zm00031ab220410, Zm00031ab248460, Zm00031ab267790, Zm00031ab388300, Zm00031ab001810, Zm00031ab022600, Zm00031ab040690, Zm00031ab043360, Zm00031ab053550, Zm00031ab069580, Zm00031ab069590, Zm00031ab069910, Zm00031ab071350, Zm00031ab075720, Zm00031ab169190, Zm00031ab182380, Zm00031ab208680, Zm00031ab266800, Zm00031ab292650, Zm00031ab449870
